A KEGG organism pathway
Organism: Dokdonella aquatica MW10 (Prokaryotes > Bacteria > other Gammaproteobacteria > Lysobacterales)
Genes are placed on KEGG's reference pathway by orthology. The organism may not use every step.
Only part of this genome's gene assignments is listed here.

Reactions:
L-Methionine => S-Adenosyl-L-methionine. Orthophosphate + Diphosphate + S-Adenosyl-L-methionine <=> ATP + L-Methionine + H2O (R00177, EC 2.5.1.6). Catalysed by S-adenosylmethionine synthetase: metK (ACQQ2N_14420).

The pathway described above: Biosynthesis of various plant secondary metabolites - Dokdonella aquatica MW10
KEGG pathway daqt00999
Class: Metabolism > Biosynthesis of other secondary metabolites
